A KEGG organism pathway
Organism: Acetobacter oryzoeni (Prokaryotes > Bacteria > Alphaproteobacteria > Acetobacter)
Derived from the reference map by orthology, which does not show that the pathway is active here.

## Interactions and regulation (reference wiring, genes placed by orthology)
Key: -> activation, -| inhibition, => induced expression, =| repressed expression, --- binding, -+- dissociation, ..> indirect effect, -/- lost interaction, ... state change.
EOV40_003330 [MMAB] -> Cob(II)alamin (binding/association)

## Genes
EOV40_003330: cob(I)yrinic acid a,c-diamide adenosyltransferase [K00798; EC 2.5.1.17]
metH (EOV40_011885): methionine synthase [K00548; EC 2.1.1.13]

This pathway is Cobalamin transport and metabolism - Acetobacter oryzoeni.
KEGG pathway aoy04980
Class: Organismal Systems > Digestive system
